Organism: Zea mays
Source: MapMan bin assignment (PLAZA 5.0)

Genes assigned to this bin (1):
- LOC100284384 (50S ribosomal protein L17-like)

MapMan bin: Protein biosynthesis > organelle machinery > mitochondrial ribosome > large ribosomal subunit proteome > component mtRPL17
Identifier: 17.7.1.1.16
Parent bin: Protein biosynthesis > organelle machinery > mitochondrial ribosome > large ribosomal subunit proteome
